158841.3 (emmamglass/ProbioticsAndWomensHealth): D-Glutamine and D-glutamate metabolism
Organism: Leminorella richardii
3 reactions and 4 genes.
The model file names no subsystems; reactions are grouped by the subsystem or pathway that their identifiers have in BiGG, VMH, KEGG or MetaCyc, so a group may be only a fragment of its pathway.
Identifiers like lri:NCTC12151_03365 are KEGG genes, often of other species, which seem to stand in for this genome's matching genes.

- L-Glutamate <=> D-Glutamate in the cytosol. Glutamate Racemase (EC 5.1.1.3), encoded by lri:NCTC12151_03365.
- UDP-N-acetylmuramoyl-L-alanine + D-Glutamate + ATP => UDP-N-acetylmuramoyl-L-alanyl-D-glutamate + ADP + Phosphate + H+ in the cytosol. UDP-N-acetylmuramoyl-L-alanine:D-glutamate ligase(ADP-forming) (EC 6.3.2.9), encoded by lri:NCTC12151_02614.
- UDP-MurNAc + ATP + L-Alanine => ADP + Phosphate + H+ + UDP-N-acetylmuramoyl-L-alanine in the cytosol. UDP-N-acetylmuramate:L-alanine ligase (ADP-forming) (EC 6.3.2.8), encoded by hmo:HM1_2060 or lri:NCTC12151_02611.